Organism: Mycolicibacterium elephantis DSM 44368. Proteins placed by automatic annotation (unreviewed entries).

Member: assimilatory sulfite reductase (ferredoxin) (EC 1.8.7.1). Genes: MELE44368_06170 (A0A439DNG6)
  hydrogen sulfide + 6 oxidized [2Fe-2S]-[ferredoxin] + 3 H2O = sulfite + 6 reduced [2Fe-2S]-[ferredoxin] + 7 H(+) [RHEA:23132]

Pathway: nitrate reduction (assimilation) (nitrogen metabolism) in Mycolicibacterium elephantis DSM 44368.
